Organism: Anaerovibrio lipolyticus. Proteins placed by automatic annotation (unreviewed entries).

Sub-pathway: L-isoleucine from 2-oxobutanoate
Step 1 of 4: acetolactate synthase (EC 2.2.1.6). Genes: NZ47_11850 (A0A0B2JRB7), NZ47_08900 (A0A0B2JYA2), NZ47_02235 (A0A0B2JZ94), NZ47_08895 (A0A0B2K0G0)
  2 pyruvate + H(+) = (2S)-2-acetolactate + CO2 [RHEA:25249]
Step 2 of 4: ketol-acid reductoisomerase (NADP(+)) (EC 1.1.1.86); ketol-acid reductoisomerase [NAD(P)(+)] (EC 1.1.1.383). Genes: ilvC (NZ47_02240, A0A0B2JX24)
  (2R)-2,3-dihydroxy-3-methylbutanoate + NADP(+) = (2S)-2-acetolactate + NADPH + H(+) [RHEA:22068]
  (2R,3R)-2,3-dihydroxy-3-methylpentanoate + NADP(+) = (S)-2-ethyl-2-hydroxy-3-oxobutanoate + NADPH + H(+) [RHEA:13493]
Step 3 of 4: dihydroxy-acid dehydratase (EC 4.2.1.9). Genes: ilvD (NZ47_09755, A0A0B2JXX9)
  (2R,3R)-2,3-dihydroxy-3-methylpentanoate = (S)-3-methyl-2-oxopentanoate + H2O [RHEA:27694]
  (2R)-2,3-dihydroxy-3-methylbutanoate = 3-methyl-2-oxobutanoate + H2O [RHEA:24809]
Step 4 of 4: branched-chain-amino-acid transaminase (EC 2.6.1.42). Genes: NZ47_01880 (A0A0B2K291)
  L-leucine + 2-oxoglutarate = 4-methyl-2-oxopentanoate + L-glutamate [RHEA:18321]
  L-valine + 2-oxoglutarate = 3-methyl-2-oxobutanoate + L-glutamate [RHEA:24813]
  L-isoleucine + 2-oxoglutarate = (S)-3-methyl-2-oxopentanoate + L-glutamate [RHEA:24801]

Pathway: L-isoleucine biosynthesis (amino-acid biosynthesis) in Anaerovibrio lipolyticus.
